Glycolysis / Gluconeogenesis - Pelosinus sp. UFO1
KEGG pathway puf00010
Organism: Pelosinus sp. UFO1 (Prokaryotes > Bacteria > other Bacillota > Pelosinus)
Projected from a reference pathway through KEGG orthologs, so not all of it need apply to this organism.
Class: Metabolism > Carbohydrate metabolism

Glycolysis is the process of converting glucose into pyruvate and generating small amounts of ATP (energy) and NADH (reducing power). It is a central pathway that produces important precursor metabolites: six-carbon compounds of glucose-6P and fructose-6P and three-carbon compounds of glycerone-P, glyceraldehyde-3P, glycerate-3P, phosphoenolpyruvate, and pyruvate. Acetyl-CoA, another important precursor metabolite, is produced by oxidative decarboxylation of pyruvate. When the enzyme genes of this pathway are examined in completely sequenced genomes, the reaction steps of three-carbon compounds from glycerone-P to pyruvate form a conserved core module, which is found in almost all organisms and which sometimes contains operon structures in bacterial genomes. Gluconeogenesis is a synthesis pathway of glucose from noncarbohydrate precursors. It is essentially a reversal of glycolysis with minor variations of alternative paths.

## Glycolysis (Embden-Meyerhof pathway), glucose => pyruvate (module M00001, complete in this genome)
1. alpha-D-Glucose => alpha-D-Glucose 6-phosphate. ATP + alpha-D-Glucose <=> ADP + alpha-D-Glucose 6-phosphate (R01786, EC 2.7.1.1). Catalysed by hexokinase: UFO1_4440.
2. alpha-D-Glucose 6-phosphate <=> D-Fructose 6-phosphate (R13199, EC 5.3.1.9). Catalysed by glucose-6-phosphate isomerase: UFO1_3741, UFO1_4138.
3. D-Fructose 6-phosphate => D-Fructose 1,6-bisphosphate. ATP + D-Fructose 6-phosphate <=> ADP + D-Fructose 1,6-bisphosphate (R00756, EC 2.7.1.11). Catalysed by 6-phosphofructokinase 1: UFO1_0105, UFO1_1082, UFO1_3929; ATP-dependent phosphofructokinase / diphosphate-dependent phosphofructokinase: UFO1_0080, UFO1_0549, UFO1_0973.
4. D-Fructose 1,6-bisphosphate <=> Glycerone phosphate + D-Glyceraldehyde 3-phosphate (R01068, EC 4.1.2.13). Catalysed by fructose-bisphosphate aldolase, class II: UFO1_0259, UFO1_0723, UFO1_1321, UFO1_1478, UFO1_1870, UFO1_3174, UFO1_3742.
5. Glycerone phosphate <=> D-Glyceraldehyde 3-phosphate. D-Glyceraldehyde 3-phosphate <=> Glycerone phosphate (R01015, EC 5.3.1.1). Catalysed by triosephosphate isomerase (TIM): UFO1_4016.
6. D-Glyceraldehyde 3-phosphate <=> 3-Phospho-D-glyceroyl phosphate. D-Glyceraldehyde 3-phosphate + Orthophosphate + NAD+ <=> 3-Phospho-D-glyceroyl phosphate + NADH + H+ (R01061, EC 1.2.1.12). Catalysed by glyceraldehyde 3-phosphate dehydrogenase (phosphorylating): UFO1_2133, UFO1_4018.
7. 3-Phospho-D-glyceroyl phosphate <=> 3-Phospho-D-glycerate. ATP + 3-Phospho-D-glycerate <=> ADP + 3-Phospho-D-glyceroyl phosphate (R01512, EC 2.7.2.3). Catalysed by phosphoglycerate kinase: UFO1_4017.
8. 3-Phospho-D-glycerate <=> 2-Phospho-D-glycerate. 2-Phospho-D-glycerate <=> 3-Phospho-D-glycerate (R01518, EC 5.4.2.11, 5.4.2.12). Catalysed by 2,3-bisphosphoglycerate-independent phosphoglycerate mutase: UFO1_4015; 2,3-bisphosphoglycerate-dependent phosphoglycerate mutase: UFO1_3993.
9. 2-Phospho-D-glycerate <=> Phosphoenolpyruvate. 2-Phospho-D-glycerate <=> Phosphoenolpyruvate + H2O (R00658, EC 4.2.1.11). Catalysed by enolase 1/2/3: UFO1_4014.
10. Phosphoenolpyruvate => Pyruvate. ATP + Pyruvate <=> ADP + Phosphoenolpyruvate (R00200, EC 2.7.1.40). Catalysed by pyruvate kinase: UFO1_1563, UFO1_4011, UFO1_4020.

## Gluconeogenesis, oxaloacetate => fructose-6P (module M00003, complete in this genome)
1. Oxaloacetate => Phosphoenolpyruvate. ATP + Oxaloacetate <=> ADP + Phosphoenolpyruvate + CO2 (R00341, EC 4.1.1.49). Catalysed by phosphoenolpyruvate carboxykinase (ATP): UFO1_2132, UFO1_2621.
2. Phosphoenolpyruvate <=> 2-Phospho-D-glycerate. Reaction R00658 (UFO1_4014), as in step 9 of module M00001.
3. 2-Phospho-D-glycerate <=> 3-Phospho-D-glycerate. Reaction R01518 (UFO1_4015, UFO1_3993), as in step 8 of module M00001.
4. 3-Phospho-D-glycerate <=> 3-Phospho-D-glyceroyl phosphate. Reaction R01512 (UFO1_4017), as in step 7 of module M00001.
5. 3-Phospho-D-glyceroyl phosphate <=> D-Glyceraldehyde 3-phosphate. Reaction R01061 (UFO1_2133, UFO1_4018), as in step 6 of module M00001.
6. D-Glyceraldehyde 3-phosphate <=> Glycerone phosphate. Reaction R01015 (UFO1_4016), as in step 5 of module M00001.
7. Glycerone phosphate + D-Glyceraldehyde 3-phosphate <=> D-Fructose 1,6-bisphosphate. Reaction R01068 (UFO1_0259, UFO1_0723, UFO1_1321, UFO1_1478, UFO1_1870, UFO1_3174, UFO1_3742), as in step 4 of module M00001.
8. D-Fructose 1,6-bisphosphate => D-Fructose 6-phosphate. D-Fructose 1,6-bisphosphate + H2O <=> D-Fructose 6-phosphate + Orthophosphate (R00762, EC 3.1.3.11). Catalysed by fructose-1,6-bisphosphatase II: UFO1_0462.

## Further reactions
* Pyruvate <=> Acetyl-CoA. 2 Reduced ferredoxin + Acetyl-CoA + CO2 + 2 H+ <=> 2 Oxidized ferredoxin + Pyruvate + CoA (R01196, EC 1.2.7.1, 1.2.7.11). Catalysed by 2-oxoglutarate/2-oxoacid ferredoxin oxidoreductase subunit alpha: UFO1_0960, UFO1_1000, UFO1_2346, UFO1_3233, UFO1_3586; 2-oxoglutarate/2-oxoacid ferredoxin oxidoreductase subunit beta: UFO1_0959, UFO1_1001, UFO1_2345, UFO1_3232, UFO1_3585; pyruvate-ferredoxin/flavodoxin oxidoreductase: UFO1_0264, UFO1_1062, UFO1_1353.
* Enzyme N6-(dihydrolipoyl)lysine <=> Enzyme N6-(lipoyl)lysine. Enzyme N6-(dihydrolipoyl)lysine + NAD+ <=> Enzyme N6-(lipoyl)lysine + NADH + H+ (R07618, EC 1.8.1.4). Catalysed by dihydrolipoyl dehydrogenase: UFO1_2006.
* beta-D-Glucose => beta-D-Glucose 6-phosphate. ATP + beta-D-Glucose <=> ADP + beta-D-Glucose 6-phosphate (R01600, EC 2.7.1.1). Catalysed by hexokinase: UFO1_4440.
* alpha-D-Glucose 6-phosphate <=> beta-D-Glucose 6-phosphate (R02739, EC 5.3.1.9). Catalysed by glucose-6-phosphate isomerase: UFO1_3741, UFO1_4138.
* alpha-D-Glucose 6-phosphate <=> beta-D-Fructose 6-phosphate (R02740, EC 5.3.1.9). Catalysed by glucose-6-phosphate isomerase: UFO1_3741, UFO1_4138.
* D-Fructose 6-phosphate <=> D-Fructose 1,6-bisphosphate. Diphosphate + D-Fructose 6-phosphate <=> Orthophosphate + D-Fructose 1,6-bisphosphate (R00764, EC 2.7.1.90). Catalysed by ATP-dependent phosphofructokinase / diphosphate-dependent phosphofructokinase: UFO1_0080, UFO1_0549, UFO1_0973.
* Pyruvate <=> Phosphoenolpyruvate. ATP + Pyruvate + Orthophosphate <=> AMP + Phosphoenolpyruvate + Diphosphate (R00206, EC 2.7.9.1). Catalysed by pyruvate, orthophosphate dikinase: UFO1_4403.
* Ethanol <=> Acetaldehyde. Ethanol + NADP+ <=> Acetaldehyde + NADPH + H+ (R00746, EC 1.1.1.2). Catalysed by alcohol dehydrogenase (NADP+): UFO1_2988.
* Ethanol <=> Acetaldehyde. Ethanol + NAD+ <=> Acetaldehyde + NADH + H+ (R00754, EC 1.1.1.1). Catalysed by alcohol dehydrogenase: UFO1_1105.
* D-Glucose 1-phosphate <=> alpha-D-Glucose 6-phosphate (R00959, EC 5.4.2.2). Catalysed by phosphoglucomutase: UFO1_0374; phosphomannomutase / phosphoglucomutase: UFO1_0072.
* D-Glucose => alpha-D-Glucose 6-phosphate. Protein N(pi)-phospho-L-histidine + D-Glucose <=> Protein histidine + alpha-D-Glucose 6-phosphate (R02738, EC 2.7.1.199). Catalysed by sugar PTS system EIIA component: UFO1_3316; glucose PTS system EIICBA or EIICB component: UFO1_3177.
* Salicin => Salicin 6-phosphate. Protein N(pi)-phospho-L-histidine + Salicin <=> Protein histidine + Salicin 6-phosphate (R04394, EC 2.7.1.-). Catalysed by sugar PTS system EIIA component: UFO1_3316.
* Salicin 6-phosphate => beta-D-Glucose 6-phosphate. Salicin 6-phosphate + H2O <=> Salicyl alcohol + beta-D-Glucose 6-phosphate (R05134, EC 3.2.1.86). Catalysed by 6-phospho-beta-glucosidase: UFO1_3201; 6-phospho-beta-glucosidase: UFO1_1199, UFO1_4763.
* Arbutin => Arbutin 6-phosphate. Protein N(pi)-phospho-L-histidine + Arbutin <=> Protein histidine + Arbutin 6-phosphate (R05132, EC 2.7.1.-). Catalysed by sugar PTS system EIIA component: UFO1_3316.
* Arbutin 6-phosphate => beta-D-Glucose 6-phosphate. Arbutin 6-phosphate + H2O <=> Hydroquinone + beta-D-Glucose 6-phosphate (R05133, EC 3.2.1.86). Catalysed by 6-phospho-beta-glucosidase: UFO1_3201; 6-phospho-beta-glucosidase: UFO1_1199, UFO1_4763.

## Compounds on the reference map, across all species
Pyruvate; Acetyl-CoA; D-Glucose; Acetate; Oxaloacetate; Thiamin diphosphate; Phosphoenolpyruvate; Acetaldehyde; D-Fructose 6-phosphate; D-Glucose 1-phosphate; Glycerone phosphate; D-Glyceraldehyde 3-phosphate; (S)-Lactate; 3-Phospho-D-glycerate; beta-D-Glucose; 3-Phospho-D-glyceroyl phosphate; alpha-D-Glucose; D-Fructose 1,6-bisphosphate; Ethanol; 2-Phospho-D-glycerate; alpha-D-Glucose 6-phosphate; 2,3-Bisphospho-D-glycerate; beta-D-Glucose 6-phosphate; Salicin; 2-(alpha-Hydroxyethyl)thiamine diphosphate; Arbutin; Arbutin 6-phosphate; Salicin 6-phosphate; Enzyme N6-(lipoyl)lysine; Enzyme N6-(dihydrolipoyl)lysine; [Dihydrolipoyllysine-residue acetyltransferase] S-acetyldihydrolipoyllysine

## Modules complete in this genome
* Glycolysis, core module involving three-carbon compounds (M00002)
* Gluconeogenesis, oxaloacetate => fructose-6P (M00003)
* Glycolysis (Embden-Meyerhof pathway), glucose => pyruvate (M00001)
* Pyruvate oxidation, pyruvate => acetyl-CoA (M00307)

## Related pathways
* Citrate cycle (TCA cycle); Pentose phosphate pathway; Starch and sucrose metabolism; Pyruvate metabolism; Propanoate metabolism; Carbon fixation by Calvin cycle
